Pathway: Caprolactam degradation - Yoonia phaeophyticola
KEGG pathway yphy00930
Organism: Yoonia phaeophyticola (Prokaryotes > Bacteria > Alphaproteobacteria > Yoonia)
The steps and any description are KEGG's general ones. This genome's genes are matched to them by orthology.
Class: Metabolism > Xenobiotics biodegradation and metabolism

[Reactions]
* epsilon-Caprolactone => 6-Hydroxyhexanoic acid. epsilon-Caprolactone + H2O <=> 6-Hydroxyhexanoic acid (R03751, EC 3.1.1.17). Catalysed by gluconolactonase: AABB29_02460.
* 5-Carboxy-2-pentenoyl-CoA => (3S)-3-Hydroxyadipyl-CoA. 5-Carboxy-2-pentenoyl-CoA + H2O <=> (3S)-3-Hydroxyadipyl-CoA (R06942, EC 4.2.1.17). Catalysed by 3-hydroxyacyl-CoA dehydrogenase / enoyl-CoA hydratase / 3-hydroxybutyryl-CoA epimerase: AABB29_09920.
* (3S)-3-Hydroxyadipyl-CoA => 3-Oxoadipyl-CoA. (3S)-3-Hydroxyadipyl-CoA + NAD+ <=> 3-Oxoadipyl-CoA + NADH + H+ (R06941, EC 1.1.1.35). Catalysed by 3-hydroxyacyl-CoA dehydrogenase / enoyl-CoA hydratase / 3-hydroxybutyryl-CoA epimerase: AABB29_09920.
* Cyclohexane => Cyclohexanol. Cyclohexane + Oxygen + NADH + H+ <=> Cyclohexanol + NAD+ + H2O (R06945, EC 1.14.15.3). Catalysed by alkane 1-monooxygenase: AABB29_01235, AABB29_16225.
